# Aminoacyl-tRNA biosynthesis - Rhizobium oryzihabitans
KEGG pathway roy00970
Organism: Rhizobium oryzihabitans (Prokaryotes > Bacteria > Alphaproteobacteria > Rhizobium)
Derived from the reference map by orthology, which does not show that the pathway is active here.
Class: Genetic Information Processing > Translation

Reactions:
  L-Tyrosine => L-Tyrosyl-tRNA(Tyr). ATP + L-Tyrosine + tRNA(Tyr) <=> AMP + Diphosphate + L-Tyrosyl-tRNA(Tyr) (R02918, EC 6.1.1.1). Catalysed by tyrosyl-tRNA synthetase: G3A56_00920.
  L-Alanine => L-Alanyl-tRNA. ATP + L-Alanine + tRNA(Ala) <=> AMP + Diphosphate + L-Alanyl-tRNA (R03038, EC 6.1.1.7). Catalysed by alanyl-tRNA synthetase: alaS (G3A56_00700).
  L-Arginine => L-Arginyl-tRNA(Arg). ATP + L-Arginine + tRNA(Arg) <=> AMP + Diphosphate + L-Arginyl-tRNA(Arg) (R03646, EC 6.1.1.19). Catalysed by arginyl-tRNA synthetase: G3A56_02600.
  L-Asparaginyl-tRNA(Asn) => L-Aspartyl-tRNA(Asn). L-Asparaginyl-tRNA(Asn) + L-Glutamate + Orthophosphate + ADP <=> L-Aspartyl-tRNA(Asn) + L-Glutamine + ATP + H2O (R04212, EC 6.3.5.6). Catalysed by aspartyl-tRNA(Asn)/glutamyl-tRNA(Gln) amidotransferase subunit A: gatA (G3A56_04310), G3A56_17935, G3A56_24040; aspartyl-tRNA(Asn)/glutamyl-tRNA(Gln) amidotransferase subunit B: gatB (G3A56_04290); aspartyl-tRNA(Asn)/glutamyl-tRNA(Gln) amidotransferase subunit C: gatC (G3A56_04315).
  L-Cysteine => L-Cysteinyl-tRNA(Cys). ATP + L-Cysteine + tRNA(Cys) <=> AMP + Diphosphate + L-Cysteinyl-tRNA(Cys) (R03650, EC 6.1.1.16). Catalysed by cysteinyl-tRNA synthetase: G3A56_05470.
  Glutaminyl-tRNA => L-Glutamyl-tRNA(Gln). Glutaminyl-tRNA + L-Glutamate + Orthophosphate + ADP <=> L-Glutamyl-tRNA(Gln) + L-Glutamine + ATP + H2O (R03905, EC 6.3.5.7). Catalysed by aspartyl-tRNA(Asn)/glutamyl-tRNA(Gln) amidotransferase subunit A: gatA, G3A56_17935, G3A56_24040; aspartyl-tRNA(Asn)/glutamyl-tRNA(Gln) amidotransferase subunit B: gatB; aspartyl-tRNA(Asn)/glutamyl-tRNA(Gln) amidotransferase subunit C: gatC.
  Glycine => Glycyl-tRNA(Gly). ATP + Glycine + tRNA(Gly) <=> AMP + Diphosphate + Glycyl-tRNA(Gly) (R03654, EC 6.1.1.14). Catalysed by glycyl-tRNA synthetase alpha chain: G3A56_07925; glycyl-tRNA synthetase beta chain: G3A56_07900.
  L-Histidine => L-Histidyl-tRNA(His). ATP + L-Histidine + tRNA(His) <=> AMP + Diphosphate + L-Histidyl-tRNA(His) (R03655, EC 6.1.1.21). Catalysed by histidyl-tRNA synthetase: G3A56_07710.
  L-Isoleucine => L-Isoleucyl-tRNA(Ile). ATP + L-Isoleucine + tRNA(Ile) <=> AMP + Diphosphate + L-Isoleucyl-tRNA(Ile) (R03656, EC 6.1.1.5). Catalysed by isoleucyl-tRNA synthetase: G3A56_07660.
  L-Leucine => L-Leucyl-tRNA. ATP + L-Leucine + tRNA(Leu) <=> AMP + Diphosphate + L-Leucyl-tRNA (R03657, EC 6.1.1.4). Catalysed by leucyl-tRNA synthetase: G3A56_12050.
  L-Methionine => L-Methionyl-tRNA. ATP + L-Methionine + tRNA(Met) <=> AMP + Diphosphate + L-Methionyl-tRNA (R03659, EC 6.1.1.10). Catalysed by methionyl-tRNA synthetase: G3A56_03590.
  L-Methionyl-tRNA + 10-Formyltetrahydrofolate <=> Tetrahydrofolate + N-Formylmethionyl-tRNA (R03940, EC 2.1.2.9). Catalysed by methionyl-tRNA formyltransferase: G3A56_09630.
  L-Phenylalanine => L-Phenylalanyl-tRNA(Phe). ATP + L-Phenylalanine + tRNA(Phe) <=> AMP + Diphosphate + L-Phenylalanyl-tRNA(Phe) (R03660, EC 6.1.1.20). Catalysed by phenylalanyl-tRNA synthetase alpha chain: pheS (G3A56_10230).
  L-Proline => L-Prolyl-tRNA(Pro). ATP + L-Proline + tRNA(Pro) <=> AMP + Diphosphate + L-Prolyl-tRNA(Pro) (R03661, EC 6.1.1.15). Catalysed by prolyl-tRNA synthetase: G3A56_04465.
  L-Serine => L-Seryl-tRNA(Ser). ATP + L-Serine + tRNA(Ser) <=> AMP + Diphosphate + L-Seryl-tRNA(Ser) (R03662, EC 6.1.1.11). Catalysed by seryl-tRNA synthetase: serS (G3A56_02640).
  L-Threonine => L-Threonyl-tRNA(Thr). ATP + L-Threonine + tRNA(Thr) <=> AMP + Diphosphate + L-Threonyl-tRNA(Thr) (R03663, EC 6.1.1.3). Catalysed by threonyl-tRNA synthetase: thrS (G3A56_01365).
  L-Tryptophan => L-Tryptophanyl-tRNA(Trp). ATP + L-Tryptophan + tRNA(Trp) <=> AMP + Diphosphate + L-Tryptophanyl-tRNA(Trp) (R03664, EC 6.1.1.2). Catalysed by tryptophanyl-tRNA synthetase: trpS (G3A56_09720).
  L-Valine => L-Valyl-tRNA(Val). ATP + L-Valine + tRNA(Val) <=> AMP + Diphosphate + L-Valyl-tRNA(Val) (R03665, EC 6.1.1.9). Catalysed by valyl-tRNA synthetase: G3A56_02565.
  L-Aspartate => L-Aspartyl-tRNA(Asp). tRNA(Asp) + L-Aspartate + ATP <=> L-Aspartyl-tRNA(Asp) + Diphosphate + AMP (R05577, EC 6.1.1.12). Catalysed by aspartyl-tRNA synthetase: aspS (G3A56_05060).
  L-Glutamate => L-Glutamyl-tRNA(Glu). tRNA(Glu) + L-Glutamate + ATP <=> L-Glutamyl-tRNA(Glu) + Diphosphate + AMP (R05578, EC 6.1.1.17). Catalysed by glutamyl-tRNA synthetase: G3A56_24215.
  L-Serine => L-Seryl-tRNA(Sec). ATP + L-Serine + tRNA(Sec) <=> AMP + Diphosphate + L-Seryl-tRNA(Sec) (R08218, EC 6.1.1.11). Catalysed by seryl-tRNA synthetase: serS.

Other genes on the map:
  G3A56_11340: tRNA-Ala [K14218]
  G3A56_13030: tRNA-Ala [K14218]
  G3A56_21695: tRNA-Ala [K14218]
  G3A56_22695: tRNA-Ala [K14218]
  G3A56_23080: tRNA-Ala [K14218]
  G3A56_01055: tRNA-Arg [K14219]
  G3A56_09525: tRNA-Arg [K14219]
  G3A56_14175: tRNA-Arg [K14219]
  G3A56_04750: tRNA-Asn [K14220]
  G3A56_04565: tRNA-Asp [K14221]
  G3A56_04570: tRNA-Asp [K14221]
  G3A56_02395: tRNA-Cys [K14222]
  G3A56_06780: tRNA-Gln [K14223]
  G3A56_22220: tRNA-Gln [K14223]
  G3A56_03200: tRNA-Glu [K14224]
  G3A56_03205: tRNA-Glu [K14224]
  G3A56_01960: tRNA-Gly [K14225]
  G3A56_09310: tRNA-Gly [K14225]
  G3A56_13580: tRNA-Gly [K14225]
  G3A56_20005: tRNA-Gly [K14225]
  G3A56_08010: tRNA-His [K14226]
  G3A56_11345: tRNA-Ile [K14227]
  G3A56_13025: tRNA-Ile [K14227]
  G3A56_21690: tRNA-Ile [K14227]
  G3A56_23075: tRNA-Ile [K14227]
  G3A56_02825: tRNA-Leu [K14228]
  G3A56_03325: tRNA-Leu [K14228]
  G3A56_04905: tRNA-Leu [K14228]
  G3A56_10380: tRNA-Leu [K14228]
  G3A56_19425: tRNA-Leu [K14228]
  G3A56_01110: tRNA-Lys [K14229]
  G3A56_02955: tRNA-Lys [K14229]
  G3A56_01690: tRNA-Met [K14230]
  G3A56_02185: tRNA-Met [K14230]
  G3A56_11325: tRNA-Met [K14230]
  G3A56_13045: tRNA-Met [K14230]
  G3A56_15145: tRNA-Ile [K14230]
  G3A56_16125: tRNA-Met [K14230]
  G3A56_20450: tRNA-Met [K14230]
  G3A56_21710: tRNA-Met [K14230]
  G3A56_23095: tRNA-Met [K14230]
  G3A56_25920: tRNA-Met [K14230]
  G3A56_27895: tRNA-Met [K14230]
  G3A56_08555: tRNA-Phe [K14231]
  G3A56_09175: tRNA-OTHER [K14231]
  G3A56_01065: tRNA-Pro [K14232]
  G3A56_04715: tRNA-Pro [K14232]
  G3A56_06760: tRNA-Pro [K14232]
  G3A56_03550: tRNA-Ser [K14233]
  G3A56_05730: tRNA-Ser [K14233]
  G3A56_10880: tRNA-Ser [K14233]
  G3A56_21135: tRNA-Ser [K14233]
  G3A56_08370: tRNA-Thr [K14234]
  G3A56_09400: tRNA-Thr [K14234]
  G3A56_15860: tRNA-Thr [K14234]
  G3A56_00305: tRNA-Trp [K14235]
  G3A56_01955: tRNA-Tyr [K14236]
  G3A56_04575: tRNA-Val [K14237]
  G3A56_21415: tRNA-Val [K14237]
